EMBL GEMs Catenovulum maritimum Q1: Methylglyoxal Metabolism
Organism: Catenovulum maritimum Q1
4 reactions and 5 genes.
The model file names no subsystems; reactions are grouped by the subsystem or pathway that their identifiers have in BiGG, VMH, KEGG or MetaCyc, so a group may be only a fragment of its pathway.

reaction | equation | compartment | EC | gene rule | PMID
MGSA: Methylglyoxal synthase | Dihydroxyacetone phosphate -> Methylglyoxal + Phosphate | cytosol | 4.2.3.3 | none (spontaneous) | -
ALR2: Aldose reductase (methylglyoxal) | H+ + Methylglyoxal + NADPH -> Acetol + NADP+ | cytosol | 1.1.1.- | WP_077066507.1 | -
LGTHL: Lactoylglutathione lyase | Reduced glutathione + Methylglyoxal -> (R)-S-Lactoylglutathione | cytosol | 4.4.1.5 | WP_048694173.1 or WP_048694905.1 | -
GLYOX: Hydroxyacylglutathione hydrolase | H2O + (R)-S-Lactoylglutathione -> Reduced glutathione + H+ + D-Lactate | cytosol | 3.1.2.6 | WP_048689355.1 or WP_048691555.1 | -

Genes: WP_077066507.1, WP_048689355.1, WP_048691555.1, WP_048694173.1, WP_048694905.1